A KEGG organism pathway
Organism: Pandoraea sp. NE5 (Prokaryotes > Bacteria > Betaproteobacteria > Pandoraea)
The steps and any description are KEGG's general ones. This genome's genes are matched to them by orthology.

## Reaction sequence 1
1) D-Fructose 6-phosphate + D-Glyceraldehyde 3-phosphate <=> D-Erythrose 4-phosphate + D-Xylulose 5-phosphate (R01067, EC 2.2.1.1). Catalysed by transketolase: tktA (PanNE5_20430), PanNE5_36850, PanNE5_36860, PanNE5_43760, PanNE5_43770.
2) D-Erythrose 4-phosphate + D-Fructose 6-phosphate <=> Sedoheptulose 7-phosphate + D-Glyceraldehyde 3-phosphate. Sedoheptulose 7-phosphate + D-Glyceraldehyde 3-phosphate <=> D-Erythrose 4-phosphate + D-Fructose 6-phosphate (R08575, EC 2.2.1.2). Catalysed by transaldolase: tal (PanNE5_40150).
3) Sedoheptulose 7-phosphate + D-Glyceraldehyde 3-phosphate <=> D-Ribose 5-phosphate + D-Xylulose 5-phosphate (R01641, EC 2.2.1.1). Catalysed by transketolase: tktA, PanNE5_36850, PanNE5_36860, PanNE5_43760, PanNE5_43770.
4) D-Xylulose 5-phosphate <=> D-Ribulose 5-phosphate. D-Ribulose 5-phosphate <=> D-Xylulose 5-phosphate (R01529, EC 5.1.3.1). Catalysed by ribulose-phosphate 3-epimerase: rpe (PanNE5_19510).
5) D-Ribulose 5-phosphate <=> D-Ribose 5-phosphate. D-Ribose 5-phosphate <=> D-Ribulose 5-phosphate (R01056, EC 5.3.1.6). Catalysed by ribose 5-phosphate isomerase A: rpiA (PanNE5_40140).

## Reaction sequence 2
1) beta-D-Glucose 6-phosphate => D-Glucono-1,5-lactone 6-phosphate. beta-D-Glucose 6-phosphate + NADP+ <=> D-Glucono-1,5-lactone 6-phosphate + NADPH + H+ (R02736, EC 1.1.1.363, 1.1.1.49). Catalysed by glucose-6-phosphate 1-dehydrogenase: zwf (PanNE5_03990).
2) D-Glucono-1,5-lactone 6-phosphate => 6-Phospho-D-gluconate. D-Glucono-1,5-lactone 6-phosphate + H2O <=> 6-Phospho-D-gluconate (R02035, EC 3.1.1.31). Catalysed by 6-phosphogluconolactonase: pgl (PanNE5_03980).
3) 6-Phospho-D-gluconate => 2-Dehydro-3-deoxy-6-phospho-D-gluconate. 6-Phospho-D-gluconate <=> 2-Dehydro-3-deoxy-6-phospho-D-gluconate + H2O (R02036, EC 4.2.1.12). Catalysed by phosphogluconate dehydratase: edd_1 (PanNE5_04000), edd_2 (PanNE5_05660).
4) 2-Dehydro-3-deoxy-6-phospho-D-gluconate <=> D-Glyceraldehyde 3-phosphate + Pyruvate (R05605, EC 4.1.2.14). Catalysed by 2-dehydro-3-deoxyphosphogluconate aldolase / (4S)-4-hydroxy-2-oxoglutarate aldolase: eda (PanNE5_05650).

## Reaction sequence 3 (genes listed for only part of it)
1) beta-D-Glucose 6-phosphate => D-Glucono-1,5-lactone 6-phosphate. Reaction R02736 (zwf), as in step 1 of reaction sequence 2. Alternatively: beta-D-Glucose 6-phosphate + NAD+ <=> D-Glucono-1,5-lactone 6-phosphate + NADH + H+ (R10907, EC 1.1.1.363). Catalysed by glucose-6-phosphate 1-dehydrogenase: zwf.
2) D-Glucono-1,5-lactone 6-phosphate => 6-Phospho-D-gluconate. Reaction R02035 (pgl), as in step 2 of reaction sequence 2.
3) 6-Phospho-D-gluconate => D-Ribulose 5-phosphate. Reaction R01528 or R10221. No gene is listed for this step.
4) D-Ribulose 5-phosphate <=> D-Xylulose 5-phosphate. Reaction R01529 (rpe), as in step 4 of reaction sequence 1.
5) From the product of step 3: D-Ribulose 5-phosphate <=> D-Ribose 5-phosphate. Reaction R01056 (rpiA), as in step 5 of reaction sequence 1.
6) D-Ribose 5-phosphate + D-Xylulose 5-phosphate <=> Sedoheptulose 7-phosphate + D-Glyceraldehyde 3-phosphate. Reaction R01641 (tktA, PanNE5_36850, PanNE5_36860, PanNE5_43760, PanNE5_43770), as in step 3 of reaction sequence 1.
7) Sedoheptulose 7-phosphate + D-Glyceraldehyde 3-phosphate <=> D-Erythrose 4-phosphate + D-Fructose 6-phosphate. Reaction R08575 (tal), as in step 2 of reaction sequence 1.
8) D-Erythrose 4-phosphate + D-Xylulose 5-phosphate <=> D-Fructose 6-phosphate + D-Glyceraldehyde 3-phosphate. Reaction R01067 (tktA, PanNE5_36850, PanNE5_36860, PanNE5_43760, PanNE5_43770), as in step 1 of reaction sequence 1.
9) D-Fructose 6-phosphate <=> alpha-D-Glucose 6-phosphate. alpha-D-Glucose 6-phosphate <=> D-Fructose 6-phosphate (R13199, EC 5.3.1.9). Catalysed by glucose-6-phosphate isomerase: pgi (PanNE5_34460).
10) alpha-D-Glucose 6-phosphate <=> beta-D-Glucose 6-phosphate (R02739, EC 5.3.1.9). Catalysed by glucose-6-phosphate isomerase: pgi.

## Further reactions
* D-Fructose 1,6-bisphosphate <=> D-Glyceraldehyde 3-phosphate. D-Fructose 1,6-bisphosphate <=> Glycerone phosphate + D-Glyceraldehyde 3-phosphate (R01068, EC 4.1.2.13). Catalysed by fructose-bisphosphate aldolase, class II: cbbA (PanNE5_26540).
* D-Ribose 5-phosphate <=> 5-Phospho-alpha-D-ribose 1-diphosphate. ATP + D-Ribose 5-phosphate <=> AMP + 5-Phospho-alpha-D-ribose 1-diphosphate (R01049, EC 2.7.6.1). Catalysed by ribose-phosphate pyrophosphokinase: prsA (PanNE5_08540), PanNE5_36500.
* 2-Dehydro-3-deoxy-D-gluconate => 2-Dehydro-3-deoxy-6-phospho-D-gluconate. ATP + 2-Dehydro-3-deoxy-D-gluconate <=> ADP + 2-Dehydro-3-deoxy-6-phospho-D-gluconate (R01541, EC 2.7.1.45). Catalysed by 2-dehydro-3-deoxygluconokinase: PanNE5_33800.
* D-Fructose 1,6-bisphosphate => D-Fructose 6-phosphate. D-Fructose 1,6-bisphosphate + H2O <=> D-Fructose 6-phosphate + Orthophosphate (R00762, EC 3.1.3.11). Catalysed by fructose-1,6-bisphosphatase I: fbp_1 (PanNE5_28250).
* alpha-D-Glucose 6-phosphate <=> beta-D-Fructose 6-phosphate (R02740, EC 5.3.1.9). Catalysed by glucose-6-phosphate isomerase: pgi.
* D-Gluconic acid => 6-Phospho-D-gluconate. ATP + D-Gluconic acid <=> ADP + 6-Phospho-D-gluconate (R01737, EC 2.7.1.12). Catalysed by gluconokinase: PanNE5_05630.
* D-Gluconic acid <=> 2-Keto-D-gluconic acid. D-Gluconic acid + NADP+ <=> 2-Keto-D-gluconic acid + NADPH + H+ (R01739, EC 1.1.1.215). Catalysed by glyoxylate/hydroxypyruvate/2-ketogluconate reductase: PanNE5_22250.
* D-Gluconic acid => 2-Keto-D-gluconic acid. D-Gluconic acid + FAD <=> 2-Keto-D-gluconic acid + FADH2 (R01741, EC 1.1.99.3). Catalysed by gluconate 2-dehydrogenase alpha chain: PanNE5_43800; gluconate 2-dehydrogenase gamma chain: PanNE5_43810; gluconate 2-dehydrogenase (acceptor) , cytochrome c subunit: PanNE5_43790.
* D-Glucono-1,5-lactone => D-Gluconic acid. D-Glucono-1,5-lactone + H2O <=> D-Gluconic acid (R01519, EC 3.1.1.17). Catalysed by gluconolactonase: PanNE5_23110, PanNE5_30590.
* alpha-D-Ribose 1-phosphate <=> D-Ribose 5-phosphate (R01057, EC 5.4.2.2). Catalysed by phosphomannomutase / phosphoglucomutase: pgm (PanNE5_21360).
* beta-D-Glucose <=> D-Glucono-1,5-lactone. beta-D-Glucose + NAD+ <=> D-Glucono-1,5-lactone + NADH + H+ (R01520, EC 1.1.1.47). Catalysed by glucose 1-dehydrogenase: PanNE5_29080.
* beta-D-Glucose <=> D-Glucono-1,5-lactone. beta-D-Glucose + NADP+ <=> D-Glucono-1,5-lactone + NADPH + H+ (R01521, EC 1.1.1.47). Catalysed by glucose 1-dehydrogenase: PanNE5_29080.

## Other genes on the map
* tkrA (PanNE5_05680): (GenBank) bifunctional glyoxylate/hydroxypyruvate reductase

The pathway described above: Pentose phosphate pathway - Pandoraea sp. NE5
KEGG pathway pann00030
Class: Metabolism > Carbohydrate metabolism

The pentose phosphate pathway is a process of glucose turnover that produces NADPH as reducing equivalents and pentoses as essential parts of nucleotides. There are two different phases in the pathway. One is irreversible oxidative phase in which glucose-6P is converted to ribulose-5P by oxidative decarboxylation, and NADPH is generated. The other is reversible non-oxidative phase in which phosphorylated sugars are interconverted to generate xylulose-5P, ribulose-5P, and ribose-5P. Phosphoribosyl pyrophosphate (PRPP) formed from ribose-5P is an activated compound used in the biosynthesis of histidine and purine/pyrimidine nucleotides. This pathway map also shows the Entner-Doudoroff pathway where 6-P-gluconate is dehydrated and then cleaved into pyruvate and glyceraldehyde-3P.

## Modules complete in this genome
* PRPP biosynthesis, ribose-5P => PRPP (M00005)
* Pentose phosphate pathway, non-oxidative phase, fructose-6P => ribose-5P (M00007)
* Entner-Doudoroff pathway, glucose-6P => glyceraldehyde-3P + pyruvate (M00008)
